Organism: Enteractinococcus helveticum. Proteins placed by automatic annotation (unreviewed entries).

Sub-pathway: NH(3) and pyruvate from L-alanine
Step 1 of 1: alanine dehydrogenase (EC 1.4.1.1). Genes: A6F49_01105 (A0A1B7LV81)
  L-alanine + NAD(+) + H2O = pyruvate + NH4(+) + NADH + H(+) [RHEA:18405]

Pathway: L-alanine degradation via dehydrogenase pathway (amino-acid degradation) in Enteractinococcus helveticum.
